A KEGG organism pathway
Organism: Macrotis lagotis (bilby) (Eukaryotes > Animals > Mammals > other Metatheria)
The steps and any description are KEGG's general ones. This genome's genes are matched to them by orthology.
Only part of this genome's gene assignments is listed here.

## Interactions and regulation (reference wiring, genes placed by orthology)
- PRNP changes state to PRNP.
- PRNP binds NCAM1/NCAM2 and LAMC1.
- PRNP activates STIP1 and FYN.
- PRNP indirectly inhibits BAX.
- STIP1 activates 3',5'-Cyclic AMP.
- 3',5'-Cyclic AMP activates PRKACA/PRKACB/141500013 [PKA].
- PRNP binds HSPA5.
- Calcium cation activates PPP3CC group (PPP3CC, PPP3CA, PPP3CB, PPP3R1).
- PPP3CC group activates BAD by dephosphorylation.
- PRNP inhibits HSPA5.
- PRNP indirectly activates RYR1/RYR2/RYR3 and ITPR1/ITPR2.
- HSPA5 inhibits EIF2AK3.
- EIF2AK3 activates EIF2S1.
- EIF2S1 activates ATF4.
- ATF4 induces expression of DDIT3.
- PRNP inhibits CACNA1B group (CACNA1B, CACNA1C, CACNA1D, CACNA1F, CACNA1S).
- PRNP inhibits the complex of PSMA6 group (PSMA6, PSMA2, PSMA4, PSMA7, PSMA5, PSMA1, PSMA3, PSMB6, PSMB7, PSMB3, PSMB2, PSMB5, PSMB1, PSMB4, 141498477 [PSMA7]) + PSMC2 group (PSMC2, PSMC1, PSMC4, PSMC6, PSMC3, PSMC5, PSMD2, PSMD1, PSMD3, PSMD12, PSMD11, PSMD6, PSMD7, PSMD13, PSMD14, PSMD8, SEM1).
- APAF1 activates CASP9.
- CASP9 activates CASP3/141517643 [CASP3].
- PRNP changes state to PRNP.
- PRNP changes state to PRNP.
- PRNP indirectly activates NOTCH1.
- PRNP activates CAV1/CAV2/CAV3.
- CAV1/CAV2/CAV3 activates FYN.
- FYN activates PIK3CA group (PIK3CA, PIK3CB, PIK3CD, PIK3R1, PIK3R2, PIK3R3).
- PIK3CA group activates PRKCD.
- PRKCD activates the complex of CYBB + CYBA + NCF1 + NCF2 + RAC1/RAC2 + NCF4.
- The complex of CYBB + CYBA + NCF1 + NCF2 + RAC1/RAC2 + NCF4 activates MAPK3/MAPK1.
- The complex of CYBB + CYBA + NCF1 + NCF2 + RAC1/RAC2 + NCF4 activates Hydrogen peroxide/Superoxide.
- MAPK3/MAPK1 activates CREB1 group (CREB1, ATF2, ATF4, CREB3L2, CREB3, CREB3L3, CREB3L4, CREB3L1, CREB5, ATF6B).
- PRNP activates GSK3B and CSNK2A2/CSNK2A1/CSNK2B.
- CSNK2A2/CSNK2A1/CSNK2B inhibits KIF5B group (KIF5B, KIF5C, KIF5A, KLC1, KLC3, KLC2, KLC4) by phosphorylation.
- GSK3B inhibits KIF5B group by phosphorylation.

## Genes
- SDHA (141501931): succinate dehydrogenase (ubiquinone) flavoprotein subunit [K00234; EC 1.3.5.1]
- SDHB (141509080): succinate dehydrogenase (ubiquinone) iron-sulfur subunit [K00235; EC 1.3.5.1]
- SDHC (141488241): succinate dehydrogenase (ubiquinone) cytochrome b560 subunit [K00236]
- SDHD (141508247): succinate dehydrogenase (ubiquinone) membrane anchor subunit [K00237]
- UQCRFS1 (141505532): ubiquinol-cytochrome c reductase iron-sulfur subunit [K00411; EC 7.1.1.8]
- CYC1 (141500151): ubiquinol-cytochrome c reductase cytochrome c1 subunit [K00413]
- UQCRC1 (141495944): ubiquinol-cytochrome c reductase core subunit 1 [K00414]
- UQCRC2 (141502161): ubiquinol-cytochrome c reductase core subunit 2 [K00415]
- UQCRH (141512529): ubiquinol-cytochrome c reductase subunit 6 [K00416]
- UQCR10 (141501889): ubiquinol-cytochrome c reductase subunit 9 [K00419]
- UQCR11 (141501039): ubiquinol-cytochrome c reductase subunit 10 [K00420]
- PIK3CA (141490744): phosphatidylinositol-4,5-bisphosphate 3-kinase catalytic subunit alpha/beta/delta [K00922; EC 2.7.1.153]
- PIK3CB (141507321): phosphatidylinositol-4,5-bisphosphate 3-kinase catalytic subunit alpha/beta/delta [K00922; EC 2.7.1.153]
- PIK3CD (141509177): phosphatidylinositol-4,5-bisphosphate 3-kinase catalytic subunit alpha/beta/delta [K00922; EC 2.7.1.153]
- APAF1 (141515243): apoptotic protease-activating factor [K02084]
- 141488389: F-type H+-transporting ATPase subunit b [K02127]
- ATP5PB (141488393): F-type H+-transporting ATPase subunit b [K02127]
- ATP5MC3 (141507729): F-type H+-transporting ATPase subunit c [K02128]
- ATP5MC1 (141513904): F-type H+-transporting ATPase subunit c [K02128]
- ATP5MC2 (141514732): F-type H+-transporting ATPase subunit c [K02128]
- 141515299: F-type H+-transporting ATPase subunit c [K02128]
- ATP5PF (141506822): F-type H+-transporting ATPase subunit 6 [K02131]
- ATP5F1A (141497311): F-type H+-transporting ATPase subunit alpha [K02132]
- ATP5F1B (141515080): F-type H+-transporting ATPase subunit beta [K02133; EC 7.1.2.2]
- ATP5F1D (141500940): F-type H+-transporting ATPase subunit delta [K02134]
- 141490188: F-type H+-transporting ATPase subunit epsilon [K02135]
- ATP5F1E (141504950): F-type H+-transporting ATPase subunit epsilon [K02135]
- ATP5F1C (141493190): F-type H+-transporting ATPase subunit gamma [K02136]
- ATP5PO (141506881): F-type H+-transporting ATPase subunit O [K02137]
- 141511409: F-type H+-transporting ATPase subunit O [K02137]
- ATP5PD (141514110): F-type H+-transporting ATPase subunit d [K02138]
- BAD (141518845): Bcl-2-antagonist of cell death [K02158]
- BAX (141509889): apoptosis regulator BAX [K02159]
- 141517643: caspase 3 [K02187; EC 3.4.22.56]
- CASP3 (141517644): caspase 3 [K02187; EC 3.4.22.56]
- COX4I1 (141498608): cytochrome c oxidase subunit 4 [K02263]
- COX4I2 (141505732): cytochrome c oxidase subunit 4 [K02263]
- COX5A (141520846): cytochrome c oxidase subunit 5a [K02264]
- COX5B (141504779): cytochrome c oxidase subunit 5b [K02265]
- COX6A1 (141501739): cytochrome c oxidase subunit 6a [K02266]
- 141489990: cytochrome c oxidase subunit 6B1-like [K02267]
- COX6B2 (141510060): cytochrome c oxidase subunit 6B2 [K02267]
- 141493437: cytochrome c oxidase subunit 6c [K02268]
- COX6C (141497773): cytochrome c oxidase subunit 6c [K02268]
- 141505279: cytochrome c oxidase subunit 7A2, mitochondrial-like [K02270]
- 141490189: cytochrome c oxidase subunit 7b [K02271]
- COX7B (141497844): cytochrome c oxidase subunit 7b [K02271]
- 141504789: cytochrome c oxidase subunit 7c [K02272]
- NOTCH1 (141505157): Notch 1 [K02599]
- PIK3R1 (141498262): phosphoinositide-3-kinase regulatory subunit alpha/beta/delta [K02649]
- PIK3R2 (141501125): phosphoinositide-3-kinase regulatory subunit alpha/beta/delta [K02649]
- PIK3R3 (141512534): phosphoinositide-3-kinase regulatory subunit alpha/beta/delta [K02649]
- PSMA1 (141518314): 20S proteasome subunit alpha 6 [K02725; EC 3.4.25.1]
- PSMA2 (141496654): 20S proteasome subunit alpha 2 [K02726; EC 3.4.25.1]
- PSMA3 (141522448): 20S proteasome subunit alpha 7 [K02727; EC 3.4.25.1]
- PSMA4 (141520724): 20S proteasome subunit alpha 3 [K02728; EC 3.4.25.1]
- PSMA5 (141488346): 20S proteasome subunit alpha 5 [K02729; EC 3.4.25.1]
- PSMA6 (141506535): 20S proteasome subunit alpha 1 [K02730; EC 3.4.25.1]
- 141498477: 20S proteasome subunit alpha 4 [K02731; EC 3.4.25.1]
- PSMA7 (141504973): 20S proteasome subunit alpha 4 [K02731; EC 3.4.25.1]
- PSMB1 (141488211): 20S proteasome subunit beta 6 [K02732; EC 3.4.25.1]
- PSMB2 (141508687): 20S proteasome subunit beta 4 [K02734; EC 3.4.25.1]
- PSMB3 (141513856): 20S proteasome subunit beta 3 [K02735; EC 3.4.25.1]
- PSMB4 (141488612): 20S proteasome subunit beta 7 [K02736; EC 3.4.25.1]
- PSMB5 (141521894): 20S proteasome subunit beta 5 [K02737; EC 3.4.25.1]
- PSMB6 (141514520): 20S proteasome subunit beta 1 [K02738; EC 3.4.25.1]
- PSMB7 (141505627): 20S proteasome subunit beta 2 [K02739; EC 3.4.25.1]
- PSMD2 (141489024): 26S proteasome regulatory subunit N1 [K03028]
- PSMD14 (141507837): 26S proteasome regulatory subunit N11 [K03030]
- PSMD8 (141509460): 26S proteasome regulatory subunit N12 [K03031]
- PSMD1 (141489056): 26S proteasome regulatory subunit N2 [K03032]
- PSMD3 (141513822): 26S proteasome regulatory subunit N3 [K03033]
- PSMD12 (141514185): 26S proteasome regulatory subunit N5 [K03035]
- PSMD11 (141488681): 26S proteasome regulatory subunit N6 [K03036]
- PSMD6 (141496345): 26S proteasome regulatory subunit N7 [K03037]
- PSMD7 (141497581): 26S proteasome regulatory subunit N8 [K03038]
- PSMD13 (141518543): 26S proteasome regulatory subunit N9 [K03039]
- PSMC2 (141493098): 26S proteasome regulatory subunit T1 [K03061]
- PSMC1 (141522249): 26S proteasome regulatory subunit T2 [K03062]
- PSMC4 (141509412): 26S proteasome regulatory subunit T3 [K03063]
- PSMC6 (141506512): 26S proteasome regulatory subunit T4 [K03064]
- PSMC3 (141518523): 26S proteasome regulatory subunit T5 [K03065]
- PSMC5 (141514030): 26S proteasome regulatory subunit T6 [K03066]
- GSK3B (141507171): glycogen synthase kinase 3 beta [K03083; EC 2.7.11.26]
- CSNK2A2 (141496387): casein kinase II subunit alpha [K03097; EC 2.7.11.1]
- CSNK2A1 (141505723): casein kinase II subunit alpha [K03097; EC 2.7.11.1]
- CSNK2B (141523494): casein kinase II subunit beta [K03115]
- TNF (141489601): tumor necrosis factor superfamily, member 2 [K03156]
- EIF2S1 (141522564): translation initiation factor 2 subunit 1 [K03237]
- HSPA8 (141507552): heat shock cognate 71 kDa protein [K03283]
- 141523477: heat shock 70 kDa protein 1 [K03283]
- NDUFS1 (141491027): NADH dehydrogenase (ubiquinone) Fe-S protein 1 [K03934; EC 7.1.1.2]
- NDUFS2 (141488233): NADH dehydrogenase (ubiquinone) Fe-S protein 2 [K03935; EC 7.1.1.2]
- NDUFS3 (141518529): NADH dehydrogenase (ubiquinone) Fe-S protein 3 [K03936; EC 7.1.1.2]
- NDUFS4 (141500739): NADH dehydrogenase (ubiquinone) Fe-S protein 4 [K03937]
- NDUFS5 (141508737): NADH dehydrogenase (ubiquinone) Fe-S protein 5 [K03938]
- NDUFS6 (141502999): NADH dehydrogenase (ubiquinone) Fe-S protein 6 [K03939]
- NDUFS7 (141500958): NADH dehydrogenase (ubiquinone) Fe-S protein 7 [K03940; EC 7.1.1.2]
- NDUFS8 (141518673): NADH dehydrogenase (ubiquinone) Fe-S protein 8 [K03941; EC 7.1.1.2]
- NDUFV1 (141516617): NADH dehydrogenase (ubiquinone) flavoprotein 1 [K03942; EC 7.1.1.2]
- NDUFV2 (141498434): NADH dehydrogenase (ubiquinone) flavoprotein 2 [K03943; EC 7.1.1.2]
- NDUFV3 (141506807): NADH dehydrogenase (ubiquinone) flavoprotein 3 [K03944]
- NDUFA1 (141498250): NADH dehydrogenase (ubiquinone) 1 alpha subcomplex subunit 1 [K03945]
- NDUFA2 (141506259): NADH dehydrogenase (ubiquinone) 1 alpha subcomplex subunit 2 [K03946]
- 141506892: NADH dehydrogenase (ubiquinone) 1 alpha subcomplex subunit 3 [K03947]
- NDUFA3 (141509948): NADH dehydrogenase (ubiquinone) 1 alpha subcomplex subunit 3 [K03947]
- COXFA4 (141494315): NADH dehydrogenase (ubiquinone) 1 alpha subcomplex subunit 4 [K03948]
- COXFA4L2 (141515057): NADH dehydrogenase (ubiquinone) 1 alpha subcomplex subunit 4 [K03948]
- 141521325: NADH dehydrogenase (ubiquinone) 1 alpha subcomplex subunit 4 [K03948]
- NDUFA5 (141492999): NADH dehydrogenase (ubiquinone) 1 alpha subcomplex subunit 5 [K03949]
- 141511124: NADH dehydrogenase (ubiquinone) 1 alpha subcomplex subunit 5 [K03949]
- NDUFA6 (141515472): NADH dehydrogenase (ubiquinone) 1 alpha subcomplex subunit 6 [K03950]
- NDUFA7 (141501226): NADH dehydrogenase (ubiquinone) 1 alpha subcomplex subunit 7 [K03951]
- NDUFA8 (141505648): NADH dehydrogenase (ubiquinone) 1 alpha subcomplex subunit 8 [K03952]
- NDUFA9 (141493371): NADH dehydrogenase (ubiquinone) 1 alpha subcomplex subunit 9 [K03953]
- NDUFA10 (141489136): NADH dehydrogenase (ubiquinone) 1 alpha subcomplex subunit 10 [K03954]
- NDUFAB1 (141495477): NADH dehydrogenase (ubiquinone) 1 alpha/beta subcomplex 1, acyl-carrier protein [K03955]
- NDUFA11 (141500556): NADH dehydrogenase (ubiquinone) 1 alpha subcomplex subunit 11 [K03956]
- NDUFB2 (141492859): NADH dehydrogenase (ubiquinone) 1 beta subcomplex subunit 2 [K03958]
- NDUFB3 (141491081): NADH dehydrogenase (ubiquinone) 1 beta subcomplex subunit 3 [K03959]
- NDUFB4 (141507180): NADH dehydrogenase (ubiquinone) 1 beta subcomplex subunit 4 [K03960]
- NDUFB5 (141490753): NADH dehydrogenase (ubiquinone) 1 beta subcomplex subunit 5 [K03961]
- NDUFB7 (141500461): NADH dehydrogenase (ubiquinone) 1 beta subcomplex subunit 7 [K03963]
- NDUFB8 (141521392): NADH dehydrogenase (ubiquinone) 1 beta subcomplex subunit 8 [K03964]
- NDUFB9 (141498465): NADH dehydrogenase (ubiquinone) 1 beta subcomplex subunit 9 [K03965]
- NDUFB10 (141495641): NADH dehydrogenase (ubiquinone) 1 beta subcomplex subunit 10 [K03966]
- NDUFC2 (141508392): NADH dehydrogenase (ubiquinone) 1 subunit C2 [K03968]
- C1QB (141509013): complement C1q subcomponent subunit B [K03987]
- C6 (141503289): complement component 6 [K03995]
- C8A (141512415): complement component 8 subunit alpha [K03997]
- C8G (141505113): complement component 8 subunit gamma [K03999]
- C9 (141502979): complement component 9 [K04000]
- 141500013: protein kinase A [K04345; EC 2.7.11.11]
- PRKACA (141500440): protein kinase A [K04345; EC 2.7.11.11]
- PRKACB (141512685): protein kinase A [K04345; EC 2.7.11.11]
- PPP3CC (141504253): serine/threonine-protein phosphatase 2B catalytic subunit [K04348; EC 3.1.3.16]
- PPP3CA (141517271): serine/threonine-protein phosphatase 2B catalytic subunit [K04348; EC 3.1.3.16]
- PPP3CB (141520903): serine/threonine-protein phosphatase 2B catalytic subunit [K04348; EC 3.1.3.16]
- MAPK3 (141495705): mitogen-activated protein kinase 1/3 [K04371; EC 2.7.11.24]
- MAPK1 (141502056): mitogen-activated protein kinase 1/3 [K04371; EC 2.7.11.24]
- ATF4 (141515428): cyclic AMP-dependent transcription factor ATF-4 [K04374]
- RAC1 (141498518): Ras-related C3 botulinum toxin substrate 1 [K04392]
- CASP9 (141509111): caspase 9 [K04399; EC 3.4.22.62]
- MAPK9 (141505911): mitogen-activated protein kinase 8/9/10 (c-Jun N-terminal kinase) [K04440; EC 2.7.11.24]
- MAPK10 (141517534): mitogen-activated protein kinase 8/9/10 (c-Jun N-terminal kinase) [K04440; EC 2.7.11.24]
- MAPK8 (141521017): mitogen-activated protein kinase 8/9/10 (c-Jun N-terminal kinase) [K04440; EC 2.7.11.24]
- MAPK11 (141515526): p38 MAP kinase [K04441; EC 2.7.11.24]
- MAPK12 (141515527): p38 MAP kinase [K04441; EC 2.7.11.24]
- MAPK13 (141523336): p38 MAP kinase [K04441; EC 2.7.11.24]
- MAPK14 (141523339): p38 MAP kinase [K04441; EC 2.7.11.24]
- ATF2 (141507730): cyclic AMP-dependent transcription factor ATF-2 [K04450]
- DDIT3 (141515050): DNA damage-inducible transcript 3 [K04452]
- CACNA1B (141505054): voltage-dependent calcium channel N type alpha-1B [K04849]
- CACNA1C (141493517): voltage-dependent calcium channel L type alpha-1C [K04850]
- CACNA1D (141496630): voltage-dependent calcium channel L type alpha-1D [K04851]
- CACNA1F (141498713): voltage-dependent calcium channel L type alpha-1F [K04853]
- CACNA1S (141512947): voltage-dependent calcium channel L type alpha-1S [K04857]
- ITPR1 (141496290): inositol 1,4,5-triphosphate receptor type 1 [K04958]
- ITPR2 (141494213): inositol 1,4,5-triphosphate receptor type 2 [K04959]
- RYR1 (141509453): ryanodine receptor 1 [K04961]
- RYR2 (141513265): ryanodine receptor 2 [K04962]
- RYR3 (141521984): ryanodine receptor 3 [K04963]
- GRIN1 (141505066): glutamate receptor ionotropic, NMDA 1 [K05208]
- GRIN2A (141495248): glutamate receptor ionotropic, NMDA 2A [K05209]
- GRIN2B (141493340): glutamate receptor ionotropic, NMDA 2B [K05210]
- GRIN2C (141514117): glutamate receptor ionotropic, NMDA 2C [K05211]
- GRIN2D (141509931): glutamate receptor ionotropic, NMDA 2D [K05212]
- GRIN3A (141496507): glutamate receptor ionotropic, NMDA 3A [K05213]
- GRIN3B (141500926): glutamate receptor ionotropic, NMDA 3B [K05214]
- PRNP (141503031): prion protein [K05634]
- LAMC1 (141512873): laminin, gamma 1 [K05635]
- FYN (141487819): tyrosine-protein kinase Fyn [K05703; EC 2.7.10.2]
- VDAC1 (141506629): voltage-dependent anion channel protein 1 [K05862]
- 141514021: voltage-dependent anion channel protein 1 [K05862]
- 141495070: solute carrier family 25 (mitochondrial adenine nucleotide translocator), member 4/5/6/31 [K05863]
- 141495511: solute carrier family 25 (mitochondrial adenine nucleotide translocator), member 4/5/6/31 [K05863]
- SLC25A6 (141506683): solute carrier family 25 (mitochondrial adenine nucleotide translocator), member 4/5/6/31 [K05863]
- SLC25A31 (141517403): solute carrier family 25 (mitochondrial adenine nucleotide translocator), member 4/5/6/31 [K05863]
- SLC25A4 (141517631): solute carrier family 25 (mitochondrial adenine nucleotide translocator), member 4/5/6/31 [K05863]
- 141519086: solute carrier family 25 (mitochondrial adenine nucleotide translocator), member 4/5/6/31 [K05863]
- CREB1 (141491015): cyclic AMP-responsive element-binding protein 1 [K05870]
- PRKCD (141496090): novel protein kinase C delta type [K06068; EC 2.7.11.13]
- PPP3R1 (141502669): serine/threonine-protein phosphatase 2B regulatory subunit [K06268]
- CAV1 (141493031): caveolin 1 [K06278]
- NCAM1 (141508257): neural cell adhesion molecule [K06491]
- NCAM2 (141520635): neural cell adhesion molecule [K06491]
- 141502031: tubulin alpha-3 chain isoform X1 [K07374]
- 141512980: tubulin alpha-1D chain-like [K07374]
- 141496801: tubulin beta [K07375]
- 141496815: tubulin beta [K07375]
- TUBB6 (141499852): tubulin beta [K07375]
- TUBB4A (141500517): tubulin beta [K07375]
- TUBB1 (141504948): tubulin beta [K07375]
- TUBB4B (141505079): tubulin beta [K07375]
- TUBB3 (141513293): tubulin beta [K07375]
- TUBB (141523523): tubulin beta [K07375]
- RAC2 (141515365): Ras-related C3 botulinum toxin substrate 2 [K07860]
- CYBA (141498253): cytochrome b-245, alpha polypeptide [K08009]
- NCF2 (141512878): neutrophil cytosolic factor 2 [K08010]
- NCF1 (141488909): neutrophil cytosolic factor 1 [K08011]
- NCF4 (141515351): neutrophil cytosolic factor 4 [K08012]
- EIF2AK3 (141495637): eukaryotic translation initiation factor 2-alpha kinase 3 [K08860; EC 2.7.11.1]
- CREB5 (141494410): cyclic AMP-responsive element-binding protein 5 [K09047]
- CREB3L2 (141492890): cyclic AMP-responsive element-binding protein 3 [K09048]
- CREB3 (141495172): cyclic AMP-responsive element-binding protein 3 [K09048]
- CREB3L3 (141500643): cyclic AMP-responsive element-binding protein 3 [K09048]
- CREB3L4 (141513520): cyclic AMP-responsive element-binding protein 3 [K09048]
- CREB3L1 (141518494): cyclic AMP-responsive element-binding protein 3 [K09048]
- ATF6B (141523448): cyclic AMP-dependent transcription factor ATF-6 beta [K09049]
- HSPA5 (141505611): endoplasmic reticulum chaperone BiP [K09490; EC 5.6.1.10]
- STIP1 (141518836): stress-induced-phosphoprotein 1 [K09553]
- PPIF (141520955): peptidyl-prolyl isomerase F (cyclophilin D) [K09565; EC 5.2.1.8]
- KIF5B (141492626): kinesin family member 5 (plus-end-directed kinesin ATPase) [K10396; EC 5.6.1.3]
- KIF5C (141507468): kinesin family member 5 (plus-end-directed kinesin ATPase) [K10396; EC 5.6.1.3]
- KIF5A (141515043): kinesin family member 5 (plus-end-directed kinesin ATPase) [K10396; EC 5.6.1.3]
- KLC1 (141506419): kinesin light chain [K10407]
- KLC3 (141509620): kinesin light chain [K10407]
- KLC2 (141518736): kinesin light chain [K10407]
- KLC4 (141523644): kinesin light chain [K10407]
- SEM1 (141494302): 26 proteasome complex subunit DSS1 [K10881]
- NDUFB11 (141507284): NADH dehydrogenase (ubiquinone) 1 beta subcomplex subunit 11 [K11351]
- NDUFA12 (141515209): NADH dehydrogenase (ubiquinone) 1 alpha subcomplex subunit 12 [K11352]
- NDUFA13 (141500767): NADH dehydrogenase (ubiquinone) 1 alpha subcomplex subunit 13 [K11353]
- CAV2 (141493032): caveolin 2 [K12958]
- CAV3 (141496285): caveolin 3 [K12959]
- 141520936: voltage-dependent anion channel protein 2 [K15040]
- VDAC3 (141504200): voltage-dependent anion channel protein 3 [K15041]
- MCU (141520888): calcium uniporter protein, mitochondrial [K20858]
- CYBB (141506966): NADPH oxidase 2 [K21421; EC 1.-.-.-]

This pathway is Prion disease - Macrotis lagotis (bilby).
KEGG pathway mlao05020
Class: Human Diseases > Neurodegenerative disease

Prion diseases, also termed transmissible spongiform encephalopathies (TSEs), are a group of fatal neurodegenerative diseases that affect humans and a number of other animal species. The etiology of these diseases is thought to be associated with the conversion of a normal protein, PrPC, into an infectious, pathogenic form, PrPSc. The conversion is induced by prion infections (for example, variant Creutzfeldt-Jakob disease (vCJD), iatrogenic CJD, Kuru), mutations (familial CJD, Gerstmann-Straussler-Scheinker syndrome, fatal familial insomnia (FFI)) or unknown factors (sporadic CJD (sCJD)), and is thought to occur after PrPC has reached the plasma membrane or is re-internalized for degradation. The PrPSc form shows greater protease resistance than PrPC and accumulates in affected individuals, often in the form of extracellular plaques. Pathways that may lead to neuronal death comprise oxidative stress, regulated activation of complement, ubiquitin-proteasome and endosomal-lysosomal systems, synaptic alterations and dendritic atrophy, corticosteroid response, and endoplasmic reticulum stress. In addition, the conformational transition could lead to the lost of a beneficial activity of the natively folded protein, PrPC.
